D-gluconate degradation in Ursus maritimus

Class: Carbohydrate acid metabolism. Proteins placed by automatic annotation (unreviewed entries).

Member: gluconokinase (EC 2.7.1.12). Genes: IDNK (A0A8M1F2T6)
  D-gluconate + ATP = 6-phospho-D-gluconate + ADP + H(+) [RHEA:19433]
